Fatty Acid Metabolism in Mycobacterium tusciae DSM 44153
Subsystem of EMBL GEMs Mycobacterium tusciae DSM 44153, a genome-scale metabolic model of Mycobacterium tusciae DSM 44153. It holds 10 reactions and 8 genes.
The model file names no subsystems; reactions are grouped by the subsystem or pathway that their identifiers have in BiGG, VMH, KEGG or MetaCyc, so a group may be only a fragment of its pathway.

- H+ + NADPH + O2 + Palmitoyl-CoA (n-C16:0CoA) → 2 H2O + Hexadecenoyl-CoA (n-C16:1CoA) + NADP+ in the cytosol. Palmitoyl CoA desaturase  n C160CoA   n C161CoA (EC 1.14.19.1), encoded by WP_083125029.1.
- H+ + NADPH + O2 + Stearoyl-CoA (n-C18:0CoA) → 2 H2O + NADP+ + Octadecenoyl-CoA (n-C18:1CoA) in the cytosol. Stearoyl CoA desaturase  n C180CoA   n C181CoA (EC 1.14.19.1), encoded by WP_083126749.1 or WP_083128992.1.
- ATP + 7 CoA + 6 FAD + 6 H2O + 6 NAD+ + Tetradecanoate (n-C14:0) → 7 Acetyl-CoA + AMP + 6 FADH2 + 6 H+ + 6 NADH + Diphosphate in the cytosol. Fatty acid oxidation (tetradecanoate), encoded by WP_083124303.1 and WP_083125560.1 and WP_083129245.1 and WP_083129246.1.
- ATP + 9 CoA + 7 FAD + 8 H2O + 8 NAD+ + Octadecenoate (n-C18:1) → 9 Acetyl-CoA + AMP + 7 FADH2 + 8 H+ + 8 NADH + Diphosphate in the cytosol. FAO10, encoded by WP_083124303.1 and WP_083125560.1 and WP_083129245.1 and WP_083129246.1.
- ATP + 8 CoA + 6 FAD + 7 H2O + Hexadecenoate (n-C16:1) + 7 NAD+ → 8 Acetyl-CoA + AMP + 6 FADH2 + 7 H+ + 7 NADH + Diphosphate in the cytosol. FAO11, encoded by WP_083124303.1 and WP_083125560.1 and WP_083129245.1 and WP_083129246.1.
- ATP + 8 CoA + 7 FAD + 7 H2O + Hexadecanoate (n-C16:0) + 7 NAD+ → 8 Acetyl-CoA + AMP + 7 FADH2 + 7 H+ + 7 NADH + Diphosphate in the cytosol. Fatty acid oxidation (n-C16:0), encoded by WP_083124303.1 and WP_083125560.1 and WP_083129245.1 and WP_083129246.1.
- ATP + 9 CoA + 8 FAD + 8 H2O + 8 NAD+ + Octadecanoate (n-C18:0) → 9 Acetyl-CoA + AMP + 8 FADH2 + 8 H+ + 8 NADH + Diphosphate in the cytosol. Fatty acid oxidation (octadecanoate), encoded by WP_083124303.1 and WP_083125560.1 and WP_083129245.1 and WP_083129246.1.
- 3 H+ + Malonyl-CoA + 2 NADPH + Octadecanoate (n-C18:0) → CO2 + CoA + H2O + 2 NADP+ + Arachidic acid in the cytosol. FAS200, no gene assigned.
- H+ + Malonyl-CoA → Acetyl-CoA + CO2 in the cytosol. Malonyl-CoA Decarboxylase cytoplasmic (EC 4.1.1.9), encoded by WP_083127068.1.
- H2O + Phosphatidyl 1D myo inositol → 1,2-Diacyl-sn-glycerol (dihexadecanoyl, n-C16:0) + H+ + 1D-myo-Inositol 1-phosphate in the cytosol. PLCD, no gene assigned.

Genes: WP_083125029.1, WP_083126749.1, WP_083128992.1, WP_083124303.1, WP_083125560.1, WP_083129245.1, WP_083129246.1, WP_083127068.1